A KEGG organism pathway
Organism: Thermococcus siculi (Prokaryotes > Archaea > Methanobacteriota > Thermococcus)
Derived from the reference map by orthology, which does not show that the pathway is active here.

[Reaction sequence 1 (genes listed for only part of it)]
1. L-Methionine => S-Adenosyl-L-methionine. Orthophosphate + Diphosphate + S-Adenosyl-L-methionine <=> ATP + L-Methionine + H2O (R00177, EC 2.5.1.6). Catalysed by S-adenosylmethionine synthetase: A3L11_07470.
2. S-Adenosyl-L-methionine => S-Adenosyl-L-homocysteine. Reaction R04858. No gene is listed for this step.
3. S-Adenosyl-L-homocysteine => L-Homocysteine. S-Adenosyl-L-homocysteine + H2O <=> Adenosine + L-Homocysteine (R00192, EC 3.13.2.1). Catalysed by adenosylhomocysteinase: A3L11_10810.
4. L-Serine + L-Homocysteine => L-Cystathionine. Reaction R01290. No gene is listed for this step.

[Further reactions]
- Tetrahydrofolate <=> 5,10-Methylenetetrahydrofolate. 5,10-Methylenetetrahydrofolate + Glycine + H2O <=> Tetrahydrofolate + L-Serine (R00945, EC 2.1.2.1). Catalysed by glycine hydroxymethyltransferase: A3L11_09035.
- Tetrahydrofolate <=> 5,10-Methylenetetrahydrofolate. [Protein]-S8-aminomethyldihydrolipoyllysine + Tetrahydrofolate <=> Dihydrolipoylprotein + 5,10-Methylenetetrahydrofolate + Ammonia (R04125, EC 2.1.2.10). Catalysed by glycine cleavage system T protein (aminomethyltransferase): A3L11_01675.
- 5,10-Methylenetetrahydrofolate <=> Tetrahydrofolate. 5,10-Methylenetetrahydrofolate + dUMP + NADPH + H+ <=> Tetrahydrofolate + dTMP + NADP+ (R06613, EC 2.1.1.148). Catalysed by thymidylate synthase (FAD): A3L11_06865.
- 5,10-Methenyltetrahydrofolate => Folinic acid. Folinic acid <=> 5,10-Methenyltetrahydrofolate + H2O (R02300, EC 2.1.2.10). Catalysed by glycine cleavage system T protein (aminomethyltransferase): A3L11_01675.

[Other genes on the map]
- A3L11_05790: glycine dehydrogenase [K00282; EC 1.4.4.2]
- A3L11_05785: glycine dehydrogenase (aminomethyl-transferring) [K00283; EC 1.4.4.2]
- A3L11_00920: glycine cleavage system protein H [K02437]

This pathway is One carbon pool by folate - Thermococcus siculi.
KEGG pathway tsl00670
Class: Metabolism > Metabolism of cofactors and vitamins
